Non-homologous end-joining - Shinella sumterensis
KEGG pathway ssum03450
Organism: Shinella sumterensis (Prokaryotes > Bacteria > Alphaproteobacteria > Shinella)
Derived from the reference map by orthology, which does not show that the pathway is active here.
Class: Genetic Information Processing > Replication and repair

Genes
- Q9314_20965: Ku protein [K10979]
- Q9314_21000: Ku protein [K10979]
- ligD (Q9314_20970): DNA ligase D [K01971; EC 6.5.1.1]
